Cytoskeleton organisation > endoplasmic reticulum-cytoskeleton-plasma membrane interface
Oryza sativa ssp. japonica, MapMan bin assignment (PLAZA 5.0)

Identifier: 20.7
Parent bin: Cytoskeleton organisation
Child terms with annotated genes: Cytoskeleton organisation > endoplasmic reticulum-cytoskeleton-plasma membrane interface > contact site protein (VAP27) (15); Cytoskeleton organisation > endoplasmic reticulum-cytoskeleton-plasma membrane interface > actin-binding protein (NET3) (1)

Cytoskeleton organisation > endoplasmic reticulum-cytoskeleton-plasma membrane interface > contact site protein (VAP27) (15):
- LOC112936046 (vesicle-associated protein 1-3)
- LOC4326527 (vesicle-associated protein 2-2)
- LOC4330129 (vesicle-associated protein 1-2)
- LOC4335588 (cysteine-rich receptor-like protein kinase 44)
- LOC4336509 (vesicle-associated protein 1-2)
- LOC4336613 (vesicle-associated protein 1-3)
- LOC4338598 (vesicle-associated protein 2-2)
- LOC4344689 (vesicle-associated protein 1-3)
- LOC4344695 (vesicle-associated protein 1-2)
- LOC4348258 (cysteine-rich receptor-like protein kinase 44)
- LOC4349070 (vesicle-associated protein 1-2)
- LOC4349306 (vesicle-associated protein 2-1)
- LOC9270104 (vesicle-associated protein 2-1)
- LOC9271404 (cysteine-rich receptor-like protein kinase 44)
- LOC9271600 (cysteine-rich receptor-like protein kinase 44)

Cytoskeleton organisation > endoplasmic reticulum-cytoskeleton-plasma membrane interface > actin-binding protein (NET3) (1):
- LOC4344216 (protein NETWORKED 3C)
